EMBL GEMs Paenibacillus donghaensis KCTC 13049: Citric Acid Cycle
Organism: Paenibacillus donghaensis KCTC 13049
12 reactions and 14 genes.
The model file names no subsystems; reactions are grouped by the subsystem or pathway that their identifiers have in BiGG, VMH, KEGG or MetaCyc, so a group may be only a fragment of its pathway.

1. Oxoglutarate dehydrogenase (dihydrolipoamide S-succinyltransferase), EC 2.3.1.61
   CoA + S Succinyldihydrolipoamide -> Succinyl-CoA + Dihydrolipoamide  (cytosol)

2. Succinyl-CoA synthetase (ADP-forming), EC 6.2.1.5
   ATP + CoA + Succinate <-> ADP + Phosphate + Succinyl-CoA  (cytosol)
   Genes: WP_087916273.1 and WP_087916274.1

3. Malate dehydrogenase, EC 1.1.1.37
   L-Malate + NAD+ <-> H+ + NADH + Oxaloacetate  (cytosol)
   Genes: WP_087914332.1 or WP_087915773.1

4. Citrate synthase, EC 2.3.3.3
   Acetyl-CoA + H2O + Oxaloacetate -> Citrate + CoA + H+  (cytosol)
   Genes: WP_087914330.1

5. Aconitase, EC 4.2.1.3
   Citrate <-> Isocitrate  (cytosol)
   Genes: WP_087919506.1

6. Aconitase (half-reaction B, Isocitrate hydro-lyase), EC 4.2.1.3
   Cis-Aconitate + H2O <-> Isocitrate  (cytosol)
   Genes: WP_087919506.1

7. Isocitrate dehydrogenase (NADP), EC 1.1.1.42
   Isocitrate + NADP+ <-> 2-Oxoglutarate + CO2 + NADPH  (cytosol)
   Genes: WP_087914331.1

8. 2-Oxogluterate dehydrogenase, EC 2.3.1.61
   2-Oxoglutarate + CoA + NAD+ -> CO2 + NADH + Succinyl-CoA  (cytosol)
   Genes: WP_087915887.1 and WP_087919257.1 and WP_087919258.1

9. Aconitase (half-reaction A, Citrate hydro-lyase), EC 4.2.1.3
   Citrate <-> Cis-Aconitate + H2O  (cytosol)
   Genes: WP_087919506.1

10. Malate dehydrogenase (ubiquinone 8 as acceptor)
   L-Malate + Ubiquinone-8 -> Oxaloacetate + Ubiquinol-8  (cytosol)
   Genes: WP_087918772.1

11. Malate dehydrogenase (menaquinone 8 as acceptor)
   L-Malate + Menaquinone 8 -> Menaquinol 8 + Oxaloacetate  (cytosol)
   Genes: WP_087918772.1

12. Succinate dehydrogenase, EC 1.3.5.1
   FADH2 + Fumarate -> FAD + Succinate  (cytosol)
   Genes: WP_087917930.1 and WP_087917931.1 and WP_087917932.1

Genes: WP_087919506.1, WP_087915887.1, WP_087919257.1, WP_087919258.1, WP_087914330.1, WP_087914331.1, WP_087914332.1, WP_087915773.1, WP_087918772.1, WP_087917930.1, WP_087917931.1, WP_087917932.1, WP_087916273.1, WP_087916274.1